# Peroxisome - Auxenochlorella protothecoides
KEGG pathway apro04146
Organism: Auxenochlorella protothecoides (Eukaryotes > Plants > Green algae > Trebouxiophyceae)
Genes are placed on KEGG's reference pathway by orthology. The organism may not use every step.
Class: Cellular Processes > Transport and catabolism

Peroxisomes are essential organelles that play a key role in redox signalling and lipid homeostasis. They contribute to many crucial metabolic processes such as fatty acid oxidation, biosynthesis of ether lipids and free radical detoxification. The biogenesis of peroxisomes starts with the early peroxins PEX3, PEX16 and PEX19 and proceeds via several steps. The import of membrane proteins into peroxisomes needs PEX19 for recognition, targeting and insertion via docking at PEX3. Matrix proteins in the cytosol are recognized by peroxisomal targeting signals (PTS) and transported to the docking complex at the peroxisomal membrane. Peroxisomes' deficiencies lead to severe and often fatal inherited peroxisomal disorders (PD). PDs are usually classified in two groups. The first group is disorders of peroxisome biogenesis which include Zellweger syndrome, and the second group is single peroxisomal enzyme deficiencies.

## Interactions and regulation (reference wiring, genes placed by orthology)
  Key: -> activation, -| inhibition, => induced expression, =| repressed expression, --- binding, -+- dissociation, ..> indirect effect, -/- lost interaction, ... state change.
  F751_1406 [PEX1] is linked to F751_2661 [PEX6] (relation type not given)
  F751_5546 [PEX7] is linked to F751_6427 [PEX5] (relation type not given)
  F751_6427 [PEX5] is linked to F751_0427 [PEX14] (relation type not given)

## Genes
  F751_0325: Peroxisome biogenesis protein 16 [K13335]
  F751_2368: Peroxisome biogenesis protein 3-1 [K13336]
  F751_1406: Peroxisome biogenesis protein 1 [K13338; EC 3.6.4.-]
  F751_2661: Peroxisome biogenesis protein 6 [K13339; EC 3.6.4.-]
  F751_5546: Peroxisome biogenesis protein 7 [K13341]
  F751_6427: Peroxisome biogenesis protein 5 [K13342]
  F751_0427: Peroxisomal membrane protein PEX14 [K13343]
  F751_3680: Peroxisome assembly protein 12 [K13345]
  F751_3340: Peroxisome biogenesis factor 10 [K13346; EC 2.3.2.27]
  F751_1791: Peroxisome biogenesis protein 2 [K06664; EC 2.3.2.27, 2.3.2.36]
  F751_0591: Peroxisomal membrane protein PMP22 [K13347]
  F751_0204: PXMP2/4 family protein 4 [K13348]
  F751_2264: Protein SYM1 [K13348]
  F751_4963: PXMP2/4 family protein 4 [K13348]
  F751_6596: Protein SYM1 [K13348]
  F751_6532: Mitochondrial substrate carrier family protein Q [K13354]
  F751_4156: Putative peroxisomal-coenzyme A synthetase [K12261; EC 4.1.2.63]
  F751_0106: Phytanoyl-CoA dioxygenase domain-containing protein 1 [K00477; EC 1.14.11.18]
  F751_2601: Acyl-coenzyme A oxidase 2, peroxisomal [K00232; EC 1.3.3.6]
  F751_4377: Putative peroxisomal acyl-coenzyme A oxidase 1.2 [K00232; EC 1.3.3.6]
  F751_5463: Acyl-coenzyme A oxidase 4, peroxisomal [K00232; EC 1.3.3.6]
  F751_5728: hypothetical protein [K00232; EC 1.3.3.6]
  F751_6492: Acyl-coenzyme A oxidase, peroxisomal [K00232; EC 1.3.3.6]
  F751_5597: 3-ketoacyl-CoA thiolase 2, peroxisomal [K07513; EC 2.3.1.16]
  F751_1204: Peroxisomal 2,4-dienoyl-CoA reductase [K13237; EC 1.3.1.124]
  F751_3652: ABC transporter D family member 1 [K25819; EC 7.6.2.4]
  F751_2009: Long chain acyl-CoA synthetase 7, peroxisomal [K01897; EC 6.2.1.3]
  F751_2010: Long chain acyl-CoA synthetase 7, peroxisomal [K01897; EC 6.2.1.3]
  F751_2317: Long chain acyl-CoA synthetase 4 [K01897; EC 6.2.1.3]
  F751_3388: Long-chain-fatty-acid-CoA ligase FadD15 [K01897; EC 6.2.1.3]
  F751_3983: Nudix hydrolase 19, chloroplastic [K03426; EC 3.6.1.22]
  F751_5233: Malonyl-CoA decarboxylase, mitochondrial [K01578; EC 4.1.1.9]
  F751_0692: Serine-pyruvate aminotransferase, mitochondrial [K00830; EC 2.6.1.44, 2.6.1.45, 2.6.1.51]
  F751_4754: Serine-glyoxylate aminotransferase [K00830; EC 2.6.1.44, 2.6.1.45, 2.6.1.51]
  F751_3800: D-aspartate oxidase [K00272; EC 1.4.3.1]
  F751_4598: Isocitrate dehydrogenase [NADP], chloroplastic [K00031; EC 1.1.1.42]
  F751_0499: Hydroxymethylglutaryl-CoA lyase, mitochondrial [K01640; EC 4.1.3.4]
  F751_1325: Hydroxyacid oxidase [K11517; EC 1.1.3.15]
  F751_6920: Catalase isozyme 2 [K03781; EC 1.11.1.6]
  F751_3392: Peroxiredoxin-5, mitochondrial [K11187; EC 1.11.1.24]
  F751_1366: Superoxide dismutase [Mn], mitochondrial [K04564; EC 1.15.1.1]
  F751_1367: Superoxide dismutase [Mn], mitochondrial [K04564; EC 1.15.1.1]
  F751_1608: Superoxide dismutase [Mn], mitochondrial [K04564; EC 1.15.1.1]
  F751_1609: Superoxide dismutase [Mn] 1, mitochondrial [K04564; EC 1.15.1.1]
  F751_2732: Superoxide dismutase [Fe] [K04564; EC 1.15.1.1]
  F751_6411: Xanthine dehydrogenase [K00106; EC 1.17.1.4, 1.17.3.2]
  F751_3220: Dehydrogenase/reductase SDR family member 4 [K11147; EC 1.1.-.-]
